GMP biosynthesis in Brucella pseudogrignonensis

Class: Purine metabolism. Proteins placed by automatic annotation (unreviewed entries).

Sub-pathway: GMP from XMP (L-Gln route)
Step 1 of 1: GMP synthase (glutamine-hydrolyzing) (EC 6.3.5.2). Genes: guaA (CEV34_3772, A0A1A9FRI1)
  XMP + L-glutamine + ATP + H2O = GMP + L-glutamate + AMP + diphosphate + 2 H(+) [RHEA:11680]
